# Multi-process regulation > RAM (Regulation of Ace2 and Morphogenesis) signalling > NDR-activator component (MOB1/2)

Organism: Helianthus annuus
Source: MapMan bin assignment (PLAZA 5.0)

Genes assigned to this bin (6):
- HanXRQChr11g0353471
- HanXRQChr06g0178311
- HanXRQChr12g0362791
- HanXRQChr14g0458681
- HanXRQChr17g0537381
- HanXRQChr06g0172821

Identifier: 27.12.2
Parent bin: Multi-process regulation > RAM (Regulation of Ace2 and Morphogenesis) signalling
